Selenocompound metabolism - Terrirhizobium terrae
KEGG pathway asit00450
Organism: Terrirhizobium terrae (Prokaryotes > Bacteria > Alphaproteobacteria > Terrirhizobium)
Derived from the reference map by orthology, which does not show that the pathway is active here.
Class: Metabolism > Metabolism of other amino acids

## Reactions
- L-Selenocysteine => L-Alanine + Hydrogen selenide. L-Selenocysteine + Reduced acceptor <=> Hydrogen selenide + L-Alanine + Acceptor (R03599, EC 4.4.1.16). Catalysed by cysteine desulfurase / selenocysteine lyase: N7E02_25035.
- L-Seryl-tRNA(Sec) + Selenophosphoric acid => L-Selenocysteinyl-tRNA(Sec). L-Seryl-tRNA(Sec) + Selenophosphoric acid <=> L-Selenocysteinyl-tRNA(Sec) + Orthophosphate (R08219, EC 2.9.1.1). Catalysed by L-seryl-tRNA(Ser) seleniumtransferase: selA (N7E02_03470).
- L-Selenocystathionine => Selenohomocysteine. L-Selenocystathionine + H2O <=> Selenohomocysteine + Ammonia + Pyruvate (R04941, EC 4.4.1.13). Catalysed by cysteine-S-conjugate beta-lyase: N7E02_27235.
- Selenohomocysteine => L-Selenomethionine. Selenohomocysteine + 5-Methyltetrahydropteroyltri-L-glutamate <=> L-Selenomethionine + Tetrahydropteroyltri-L-glutamate (R09365, EC 2.1.1.13, 2.1.1.14). Catalysed by 5-methyltetrahydrofolate--homocysteine methyltransferase: N7E02_26110, metH (N7E02_27815); 5-methyltetrahydropteroyltriglutamate--homocysteine methyltransferase: N7E02_15570.
- L-Selenomethionine => Selenomethionyl-tRNA(Met). ATP + L-Selenomethionine + tRNA(Met) <=> AMP + Diphosphate + Selenomethionyl-tRNA(Met) (R04773, EC 6.1.1.10). Catalysed by methionyl-tRNA synthetase: metG (N7E02_25330).
- Selenite => Hydrogen selenide. Hydrogen selenide + 3 NADP+ + 3 H2O <=> Selenite + 3 NADPH + 5 H+ (R03596, EC 1.8.1.9). Catalysed by thioredoxin reductase (NADPH): N7E02_11335, trxB (N7E02_28170).
- Methylselenic acid => Methaneselenol. 2 NADPH + 2 H+ + Methylselenic acid <=> 2 NADP+ + 2 H2O + Methaneselenol (R09372, EC 1.8.1.9). Catalysed by thioredoxin reductase (NADPH): N7E02_11335, trxB.
